L-proline biosynthesis in Anaerocolumna chitinilytica

Class: Amino-acid biosynthesis. Proteins placed by automatic annotation (unreviewed entries).

Sub-pathway: L-glutamate 5-semialdehyde from L-glutamate
Step 1 of 2: glutamate 5-kinase (EC 2.7.2.11). Genes: proB (bsdcttw_32660, A0A7I8DT06)
  L-glutamate + ATP = L-glutamyl 5-phosphate + ADP [RHEA:14877]
Step 2 of 2: glutamate-5-semialdehyde dehydrogenase (EC 1.2.1.41). Genes: proA (bsdcttw_32630, A0A7I8DPJ0)
  L-glutamate 5-semialdehyde + phosphate + NADP(+) = L-glutamyl 5-phosphate + NADPH + H(+) [RHEA:19541]

Sub-pathway: L-proline from L-glutamate 5-semialdehyde
Step 1 of 1: pyrroline-5-carboxylate reductase (EC 1.5.1.2). Genes: proC (bsdcttw_32590, A0A7I8DP86)
  L-proline + NADP(+) = (S)-1-pyrroline-5-carboxylate + NADPH + 2 H(+) [RHEA:14109]
  L-proline + NAD(+) = (S)-1-pyrroline-5-carboxylate + NADH + 2 H(+) [RHEA:14105]
